Fatty acid biosynthesis in Acetobacter senegalensis

Class: Lipid metabolism. Proteins placed by automatic annotation (unreviewed entries).

Member: enoyl-[acyl-carrier-protein] reductase (NADH) (EC 1.3.1.9). Genes: fabI (ASN_3707, A0A0U5EZE7)
  a 2,3-saturated acyl-[ACP] + NAD(+) = a (2E)-enoyl-[ACP] + NADH + H(+) [RHEA:10240]
Member: beta-ketoacyl-[acyl-carrier-protein] synthase III (EC 2.3.1.180). Genes: fabH (ASN_3026, A0A0U5BCK2)
  malonyl-[ACP] + acetyl-CoA + H(+) = 3-oxobutanoyl-[ACP] + CO2 + CoA [RHEA:12080]
Member: 3-oxoacyl-[acyl-carrier-protein] reductase (EC 1.1.1.100). Genes: fabG (ASN_3673, A0A0U5F0R6)
  a (3R)-hydroxyacyl-[ACP] + NADP(+) = a 3-oxoacyl-[ACP] + NADPH + H(+) [RHEA:17397]
Member: beta-ketoacyl-[acyl-carrier-protein] synthase I (EC 2.3.1.41); beta-ketoacyl-[acyl-carrier-protein] synthase II (EC 2.3.1.179). Genes: fabF (ASN_3676, A0A0U5BF71)
  a fatty acyl-[ACP] + malonyl-[ACP] + H(+) = a 3-oxoacyl-[ACP] + holo-[ACP] + CO2 [RHEA:22836]
  (9Z)-hexadecenoyl-[ACP] + malonyl-[ACP] + H(+) = 3-oxo-(11Z)-octadecenoyl-[ACP] + holo-[ACP] + CO2 [RHEA:55040]
Other members. Genes: accB (ASN_3278, A0A0U5BD18), accB (ASN_1240, A0A0U5ET06), acpP (ASN_3675, A0A0U5F3C0)
